Organism: [Anoxybacillus] calidus. Proteins placed by automatic annotation (unreviewed entries).

Sub-pathway: (S)-tetrahydrodipicolinate from L-aspartate
Step 1 of 4: aspartate kinase (EC 2.7.2.4). Genes: HNQ85_001129 (A0A7V9YYL7), HNQ85_001530 (A0A7V9YZL9), HNQ85_001944 (A0A7V9Z054)
  L-aspartate + ATP = 4-phospho-L-aspartate + ADP [RHEA:23776]
Step 2 of 4: aspartate-semialdehyde dehydrogenase (EC 1.2.1.11). Genes: asd (HNQ85_001128, A0A7V9YYM6)
  L-aspartate 4-semialdehyde + phosphate + NADP(+) = 4-phospho-L-aspartate + NADPH + H(+) [RHEA:24284]
Step 3 of 4: 4-hydroxy-tetrahydrodipicolinate synthase (EC 4.3.3.7). Genes: dapA (HNQ85_001130, A0A7V9YZ00)
  L-aspartate 4-semialdehyde + pyruvate = (2S,4S)-4-hydroxy-2,3,4,5-tetrahydrodipicolinate + H2O + H(+) [RHEA:34171]
Step 4 of 4: 4-hydroxy-tetrahydrodipicolinate reductase (EC 1.17.1.8). Genes: dapB (HNQ85_000457, A0A7V9YXD8)
  (S)-2,3,4,5-tetrahydrodipicolinate + NADP(+) + H2O = (2S,4S)-4-hydroxy-2,3,4,5-tetrahydrodipicolinate + NADPH + H(+) [RHEA:35331]
  (S)-2,3,4,5-tetrahydrodipicolinate + NAD(+) + H2O = (2S,4S)-4-hydroxy-2,3,4,5-tetrahydrodipicolinate + NADH + H(+) [RHEA:35323]

Sub-pathway: LL-2,6-diaminopimelate from (S)-tetrahydrodipicolinate (acetylase route)
Step 1 of 3: tetrahydrodipicolinate N-acetyltransferase (EC 2.3.1.89). Genes: dapH (HNQ85_000895, A0A7W0BUM3)
  (S)-2,3,4,5-tetrahydrodipicolinate + acetyl-CoA + H2O = L-2-acetamido-6-oxoheptanedioate + CoA [RHEA:13085]
Step 3 of 3: N-acetyldiaminopimelate deacetylase (EC 3.5.1.47). Genes: HNQ85_000896 (A0A7W0BVW1)
  N-acetyl-(2S,6S)-2,6-diaminopimelate + H2O = (2S,6S)-2,6-diaminopimelate + acetate [RHEA:20405]

Sub-pathway: DL-2,6-diaminopimelate from LL-2,6-diaminopimelate
Step 1 of 1: diaminopimelate epimerase (EC 5.1.1.7). Genes: dapF (HNQ85_001765, A0A7W0BVF7)
  (2S,6S)-2,6-diaminopimelate = meso-2,6-diaminopimelate [RHEA:15393]

Sub-pathway: L-lysine from DL-2,6-diaminopimelate
Step 1 of 1: diaminopimelate decarboxylase (EC 4.1.1.20). Genes: lysA (HNQ85_000328, A0A7W0BU08)
  meso-2,6-diaminopimelate + H(+) = L-lysine + CO2 [RHEA:15101]

Pathway: L-lysine biosynthesis via DAP pathway (amino-acid biosynthesis) in [Anoxybacillus] calidus.
